Type V secretion system in Gluconacetobacter diazotrophicus PA1 5 ATCC 49037

Genome GCF_000021325.1 (Alphaproteobacteria); 1 of 4 orthologous groups present.

- TamB, Autotransporter translocation and assembly protein TamB (COG2911): GDIA_RS00370 (WP_244410155.1, 994 aa)
Not found in this genome: FhaC (COG2831), Hia (COG5295), EstA (COG5571)
